MapMan bin: Protein homeostasis > ubiquitin-proteasome system > ubiquitin-fold protein conjugation > ubiquitin conjugation (ubiquitylation) > ubiquitin-ligase E3 activities > RING-domain E3 ligase activities > RING-v-class E3 ligase
Species: Trifolium pratense
Database: MapMan bin assignment (PLAZA 5.0)
Identifier: 19.2.2.1.4.3.4
Parent bin: Protein homeostasis > ubiquitin-proteasome system > ubiquitin-fold protein conjugation > ubiquitin conjugation (ubiquitylation) > ubiquitin-ligase E3 activities > RING-domain E3 ligase activities

Genes assigned to this bin (10):
TPR.G11575, TPR.G39179, TPR.G19774, TPR.G8258, TPR.G1477, TPR.G28548, TPR.G4028, TPR.G39343, TPR.G15530, TPR.G4822
